Organism: Utricularia gibba
Source: MapMan bin assignment (PLAZA 5.0)

Genes assigned to this bin (1):
- unitig_22.g6178

MapMan bin: Coenzyme metabolism > molybdenum cofactor biosynthesis > molybdopterin biosynthesis > molybdopterin synthase complex > catalytic component CNX6
Identifier: 7.1.2.2.1
Parent bin: Coenzyme metabolism > molybdenum cofactor biosynthesis > molybdopterin biosynthesis > molybdopterin synthase complex
